Organism: Davidia involucrata
Source: MapMan bin assignment (PLAZA 5.0)

Genes assigned to this bin (1):
- Dinv16227

MapMan bin: Protein biosynthesis > organelle machinery > plastidial ribosome > large ribosomal subunit proteome > component psRPL9
Identifier: 17.7.2.1.7
Parent bin: Protein biosynthesis > organelle machinery > plastidial ribosome > large ribosomal subunit proteome
